Organism: Saccharothrix ecbatanensis. Proteins placed by automatic annotation (unreviewed entries).

Sub-pathway: L-kynurenine from L-tryptophan
Step 1 of 2: tryptophan 2,3-dioxygenase (EC 1.13.11.11). Genes: kynA (F4560_006898, A0A7W9M4I1)
  L-tryptophan + O2 = N-formyl-L-kynurenine [RHEA:24536]

Pathway: L-tryptophan degradation via kynurenine pathway (amino-acid degradation) in Saccharothrix ecbatanensis.
